MapMan bin: Secondary metabolism > terpenoids > isoprenyl diphosphate biosynthesis > farnesyl diphosphate synthase
Species: Marchantia polymorpha
Database: MapMan bin assignment (MapMan store resource 538)
Identifier: 9.1.3.2
Parent bin: Secondary metabolism > terpenoids > isoprenyl diphosphate biosynthesis

Genes assigned to this bin (1):
- mapoly0024s0031
